# Porphyrin metabolism - Klebsiella planticola
KEGG pathway rpln00860
Organism: Klebsiella planticola (Prokaryotes > Bacteria > Enterobacteria > Klebsiella)
Projected from a reference pathway through KEGG orthologs, so not all of it need apply to this organism.
Class: Metabolism > Metabolism of cofactors and vitamins

Heme biosynthesis, plants and bacteria, glutamate => heme (module M00121, partly present)
1. L-Glutamate => L-Glutamyl-tRNA(Glu). tRNA(Glu) + L-Glutamate + ATP <=> L-Glutamyl-tRNA(Glu) + Diphosphate + AMP (R05578, EC 6.1.1.17). Catalysed by glutamyl-tRNA synthetase: B1209_06770.
2. L-Glutamyl-tRNA(Glu) => (S)-4-Amino-5-oxopentanoate. L-Glutamyl-tRNA(Glu) + NADPH + H+ <=> (S)-4-Amino-5-oxopentanoate + tRNA(Glu) + NADP+ (R04109, EC 1.2.1.70). Catalysed by glutamyl-tRNA reductase: B1209_10400.
3. (S)-4-Amino-5-oxopentanoate => 5-Aminolevulinate. 5-Aminolevulinate <=> (S)-4-Amino-5-oxopentanoate (R02272, EC 5.4.3.8). Catalysed by glutamate-1-semialdehyde 2,1-aminomutase: B1209_22295.
4. 5-Aminolevulinate => Porphobilinogen. Reaction R00036. No gene is listed for this step.
5. Porphobilinogen => Hydroxymethylbilane. 4 Porphobilinogen + H2O <=> Hydroxymethylbilane + 4 Ammonia (R00084, EC 2.5.1.61). Catalysed by hydroxymethylbilane synthase: B1209_26025.
6. Hydroxymethylbilane => Uroporphyrinogen III. Hydroxymethylbilane <=> Uroporphyrinogen III + H2O (R03165, EC 4.2.1.75). Catalysed by uroporphyrinogen-III synthase: B1209_26030.
7. Uroporphyrinogen III => Coproporphyrinogen III. Reaction R03197. No gene is listed for this step.
8. Coproporphyrinogen III => Protoporphyrinogen IX. Coproporphyrinogen III + Oxygen <=> Protoporphyrinogen IX + 2 CO2 + 2 H2O (R03220, EC 1.3.3.3). Catalysed by coproporphyrinogen III oxidase: B1209_06585. Alternatively: Coproporphyrinogen III + 2 S-Adenosyl-L-methionine <=> Protoporphyrinogen IX + 2 CO2 + 2 L-Methionine + 2 5'-Deoxyadenosine (R06895, EC 1.3.98.3). Catalysed by oxygen-independent coproporphyrinogen III oxidase: B1209_26710.
9. Protoporphyrinogen IX => Protoporphyrin. Protoporphyrinogen IX + 3 Quinone <=> Protoporphyrin + 3 Hydroquinone (R09489, EC 1.3.5.3). Catalysed by menaquinone-dependent protoporphyrinogen oxidase: hemG (B1209_25820).
10. Protoporphyrin => Heme. Protoporphyrin + Fe2+ <=> Heme + 2 H+ (R00310, EC 4.98.1.1). Catalysed by protoporphyrin/coproporphyrin ferrochelatase: B1209_20865.

Cobalamin biosynthesis, cobyrinate a,c-diamide => cobalamin (module M00122, partly present)
1. Cob(II)yrinate a,c diamide => Adenosyl cobyrinate a,c diamide. 2 ATP + 2 Cob(II)yrinate a,c diamide + [Reduced NADPH---hemoprotein reductase] <=> 2 Triphosphate + 2 Adenosyl cobyrinate a,c diamide + [Oxidized NADPH---hemoprotein reductase] (R12184, EC 2.5.1.17). Catalysed by cob(I)alamin adenosyltransferase: B1209_15625.
2. Adenosyl cobyrinate a,c diamide => Adenosyl cobyrinate hexaamide. Adenosyl cobyrinate a,c diamide + 4 L-Glutamine + 4 ATP + 4 H2O <=> Adenosyl cobyrinate hexaamide + 4 L-Glutamate + 4 Orthophosphate + 4 ADP (R05225, EC 6.3.5.10). Catalysed by adenosylcobyric acid synthase: B1209_04800.
3. Adenosyl cobyrinate hexaamide => Adenosyl cobinamide. ATP + Adenosyl cobyrinate hexaamide + (R)-1-Aminopropan-2-ol <=> ADP + Orthophosphate + Adenosyl cobinamide (R07302, EC 6.3.1.10). Catalysed by adenosylcobinamide-phosphate synthase: B1209_04795.
4. Adenosyl cobinamide => Adenosyl cobinamide phosphate. Adenosyl cobinamide + ATP <=> Adenosyl cobinamide phosphate + ADP (R05221, EC 2.7.1.156). Catalysed by adenosylcobinamide kinase / adenosylcobinamide-phosphate guanylyltransferase: B1209_04805. Alternatively: Adenosyl cobinamide + GTP <=> Adenosyl cobinamide phosphate + GDP (R06558, EC 2.7.1.156). Catalysed by adenosylcobinamide kinase / adenosylcobinamide-phosphate guanylyltransferase: B1209_04805.
Alternative to steps 3-4: Adenosyl cobyrinate hexaamide => Adenosyl cobinamide phosphate. Adenosyl cobyrinate hexaamide + D-1-Aminopropan-2-ol O-phosphate + ATP <=> Adenosyl cobinamide phosphate + ADP + Orthophosphate (R06529, EC 6.3.1.10). Catalysed by adenosylcobinamide-phosphate synthase: B1209_04795.
5. Adenosyl cobinamide phosphate => Adenosine-GDP-cobinamide. Adenosyl cobinamide phosphate + GTP <=> Adenosine-GDP-cobinamide + Diphosphate (R05222, EC 2.7.7.62). Catalysed by adenosylcobinamide kinase / adenosylcobinamide-phosphate guanylyltransferase: B1209_04805.
6. New starting compound: Dimethylbenzimidazole => N1-(5-Phospho-alpha-D-ribosyl)-5,6-dimethylbenzimidazole. Reaction R04148. No gene is listed for this step.
7. N1-(5-Phospho-alpha-D-ribosyl)-5,6-dimethylbenzimidazole => alpha-Ribazole. N1-(5-Phospho-alpha-D-ribosyl)-5,6-dimethylbenzimidazole + H2O <=> alpha-Ribazole + Orthophosphate (R04594, EC 3.1.3.73). Catalysed by alpha-ribazole phosphatase: B1209_19410.
8. Adenosine-GDP-cobinamide + alpha-Ribazole => Cobamide coenzyme. Cobamide coenzyme + GMP <=> Adenosine-GDP-cobinamide + alpha-Ribazole (R05223, EC 2.7.8.26). Catalysed by adenosylcobinamide-GDP ribazoletransferase: B1209_04810.

Siroheme biosynthesis, glutamyl-tRNA => siroheme (module M00846, partly present)
1. L-Glutamyl-tRNA(Glu) => (S)-4-Amino-5-oxopentanoate. Reaction R04109 (B1209_10400), as in step 2 of module M00121.
2. (S)-4-Amino-5-oxopentanoate => 5-Aminolevulinate. Reaction R02272 (B1209_22295), as in step 3 of module M00121.
3. 5-Aminolevulinate => Porphobilinogen. Reaction R00036. No gene is listed for this step.
4. Porphobilinogen => Hydroxymethylbilane. Reaction R00084 (B1209_26025), as in step 5 of module M00121.
5. Hydroxymethylbilane => Uroporphyrinogen III. Reaction R03165 (B1209_26030), as in step 6 of module M00121.
6. Uroporphyrinogen III => Precorrin 2. 2 S-Adenosyl-L-methionine + Uroporphyrinogen III <=> 2 S-Adenosyl-L-homocysteine + Precorrin 2 (R03194, EC 2.1.1.107). Catalysed by uroporphyrin-III C-methyltransferase / precorrin-2 dehydrogenase / sirohydrochlorin ferrochelatase: B1209_01895, B1209_05075; uroporphyrin-III C-methyltransferase: B1209_26035.
7. Precorrin 2 => Sirohydrochlorin. Precorrin 2 + NAD+ <=> Sirohydrochlorin + NADH + H+ (R03947, EC 1.3.1.76). Catalysed by uroporphyrin-III C-methyltransferase / precorrin-2 dehydrogenase / sirohydrochlorin ferrochelatase: B1209_01895, B1209_05075.
8. Sirohydrochlorin => Siroheme. Siroheme + 2 H+ <=> Fe2+ + Sirohydrochlorin (R02864, EC 4.99.1.4). Catalysed by uroporphyrin-III C-methyltransferase / precorrin-2 dehydrogenase / sirohydrochlorin ferrochelatase: B1209_01895, B1209_05075.

Further reactions
Coproporphyrin III => Fe-coproporphyrin III. Fe-coproporphyrin III + 2 H+ <=> Coproporphyrin III + Fe2+ (R11329, EC 4.99.1.9). Catalysed by protoporphyrin/coproporphyrin ferrochelatase: B1209_20865.
Cob(I)yrinate a,c diamide => Adenosyl cobyrinate a,c diamide. Cob(I)yrinate a,c diamide + ATP <=> Adenosyl cobyrinate a,c diamide + Triphosphate (R05220, EC 2.5.1.17). Catalysed by cob(I)alamin adenosyltransferase: B1209_15625.
Fe2+ => Fe3+. Oxygen + 4 Fe2+ + 4 H+ <=> 4 Fe3+ + 2 H2O (R00078, EC 1.16.3.1). Catalysed by bacterioferritin: B1209_02060.
Heme => Heme O. Heme + H2O + trans,trans-Farnesyl diphosphate <=> Heme O + Diphosphate (R07411, EC 2.5.1.141). Catalysed by heme o synthase: B1209_21220.
Cob(I)alamin => Cobamide coenzyme. ATP + Cob(I)alamin <=> Triphosphate + Cobamide coenzyme (R01492, EC 2.5.1.17). Catalysed by cob(I)alamin adenosyltransferase: B1209_15625.
L-Threonine O-3-phosphate => D-1-Aminopropan-2-ol O-phosphate. L-Threonine O-3-phosphate <=> D-1-Aminopropan-2-ol O-phosphate + CO2 (R06530, EC 4.1.1.81). Catalysed by threonine-phosphate decarboxylase: B1209_04790.
Cobinamide => Adenosyl cobinamide. ATP + Cobinamide <=> Triphosphate + Adenosyl cobinamide (R07268, EC 2.5.1.17). Catalysed by cob(I)alamin adenosyltransferase: B1209_15625.
